Organism: Agromyces atrinae. Proteins placed by automatic annotation (unreviewed entries).

Member: anhydro-N-acetylmuramic acid kinase (EC 2.7.1.170). Genes: anmK (ESP50_03890, A0A4Q2M7T2)
  1,6-anhydro-N-acetyl-beta-muramate + ATP + H2O = N-acetyl-D-muramate 6-phosphate + ADP + H(+) [RHEA:24952]

Pathway: peptidoglycan recycling (cell wall biogenesis) in Agromyces atrinae.
